One subsystem of Path2Models BMID000000140258, a genome-scale metabolic model of Branchiostoma floridae: 10 reactions and 14 genes.
The model assigns no subsystems; reactions are grouped by the KEGG pathway of their KEGG reaction, so a group may be only a fragment of its pathway. Arrows are two-way because the pipeline did not curate directions.

reaction | equation | compartment | EC | gene rule | PMID
UDPgalactose:procollagen-5-hydroxy-L-lysine D-galactosyltransferase | H(+) + UDP + procollagen 5-(D-galactosyloxy)-L-lysine <-> UDP-alpha-D-galactose + a [procollagen]-5-hydroxy-L-lysine | intracellular | 2.4.1.50 | BRAFLDRAFT_107673 | -
CMP-N-acetylneuraminate:beta-D-galactosyl-(1->4)-N-acetyl-D-glucosaminyl-glycoprotein alpha-(2->3)-N-acetylneuraminyltransferase | CMP-N-acetyl-beta-neuraminate + MNXM7897 <-> MNXM13321 + CMP | intracellular | 2.4.99.6 | BRAFLDRAFT_82755 or BRAFLDRAFT_94853 | -
CMP-N-acetylneuraminate:beta-D-galactosyl-(1->4)-N-acetyl-beta-D-glucosamine alpha-(2->6)-N-acetylneuraminyltransferase | CMP-N-acetyl-beta-neuraminate + MNXM7897 <-> MNXM13330 + CMP | intracellular | 2.4.99.1 | BRAFLDRAFT_82755 or BRAFLDRAFT_94853 | -
UDP-D-GlcNAc:O-L-fucosylpeptide 3-beta-N-acetyl-D-glucosaminyltransferase | UDP + MNXM9275 <-> UDP-N-acetyl-alpha-D-glucosamine(2-) + MNXM7901 | intracellular | 2.4.1.222 | BRAFLDRAFT_117512 | -
MNXR61099_i | UDP-D-glucose(2-) + MNXM7901 <-> MNXM13367 + UDP | intracellular | 2.4.1.- | BRAFLDRAFT_121883 | -
GDP-beta-L-fucose:polypeptide O-alpha-L-fucosyltransferase | GDP-beta-L-fucose(2-) + Protein serine <-> GDP(2-) + MNXM7901 | intracellular | 2.4.1.221 | BRAFLDRAFT_129871 or BRAFLDRAFT_78575 or BRAFLDRAFT_87806 | -
MNXR61094_i | UDP-N-acetyl-alpha-D-glucosamine(2-) + Protein serine <-> MNXM13377 + UDP | intracellular | 2.4.1.- | BRAFLDRAFT_117202 | -
MNXR60457_i | UDP + MNXM9317 <-> UDP-N-acetyl-alpha-D-glucosamine(2-) + MNXM7893 | intracellular | 2.4.1.- | BRAFLDRAFT_130962 | -
MNXR48822_i | Dolichyl phosphate D-mannose + Protein serine <-> MNXM7893 + Dolichyl phosphate | intracellular | 2.4.1.109 | BRAFLDRAFT_212992 or BRAFLDRAFT_244620 | -
MNXR61098_i | UDP + MNXM9307 <-> UDP-D-glucose(2-) + Protein serine | intracellular | 2.4.1.- | BRAFLDRAFT_280682 or BRAFLDRAFT_280689 | -

Genes: BRAFLDRAFT_107673, BRAFLDRAFT_121883, BRAFLDRAFT_82755, BRAFLDRAFT_94853, BRAFLDRAFT_117512, BRAFLDRAFT_129871, BRAFLDRAFT_78575, BRAFLDRAFT_87806, BRAFLDRAFT_280682, BRAFLDRAFT_280689, BRAFLDRAFT_117202, BRAFLDRAFT_212992, BRAFLDRAFT_244620, BRAFLDRAFT_130962

Subsystem: Other types of O-glycan biosynthesis